L-phenylalanine biosynthesis in Radiobacillus deserti

Class: Amino-acid biosynthesis. Proteins placed by automatic annotation (unreviewed entries).

Sub-pathway: phenylpyruvate from prephenate
Step 1 of 1: prephenate dehydratase (EC 4.2.1.51). Genes: pheA (FN924_11370, A0A516KH56)
  prephenate + H(+) = 3-phenylpyruvate + CO2 + H2O [RHEA:21648]
